Path2Models BMID000000141591: Fructose and mannose metabolism
Organism: Rickettsia montanensis (strain OSU 85-930)
1 reaction and 1 gene.
The model assigns no subsystems; reactions are grouped by the KEGG pathway of their KEGG reaction, so a group may be only a fragment of its pathway. Arrows are two-way because the pipeline did not curate directions.

1. D-mannose 6-phosphate 1,6-phosphomutase, EC 5.4.2.8
   alpha-D-mannose 1-phosphate(2-) <=> D-mannopyranose 6-phosphate(2-)  (intracellular)
   Genes: MCI_00385
   KEGG R01818